DNA replication in Candidatus Sulfobium mesophilum

Class: Genetic information processing. Proteins placed by automatic annotation (unreviewed entries).

Member: ribonucleoside-diphosphate reductase (EC 1.17.4.1). Genes: NBG4_40023 (A0A2U3QHU6), nrdZ (NBG4_710006, A0A2U3QK77)
  a 2'-deoxyribonucleoside 5'-diphosphate + [thioredoxin]-disulfide + H2O = a ribonucleoside 5'-diphosphate + [thioredoxin]-dithiol [RHEA:23252]
